Bacterial invasion of epithelial cells - Rhipicephalus sanguineus (brown dog tick)
KEGG pathway rsan05100
Organism: Rhipicephalus sanguineus (brown dog tick) (Eukaryotes > Animals > other Arthropods > Chelicerates)
Projected from a reference pathway through KEGG orthologs, so not all of it need apply to this organism.
Class: Human Diseases > Infectious disease: bacterial

Interactions and regulation (reference wiring, genes placed by orthology):
Key: -> activation, -| inhibition, => induced expression, =| repressed expression, --- binding, -+- dissociation, ..> indirect effect, -/- lost interaction, ... state change.
arm is linked to alpha-Cat and Graf (relation type not given)
Graf -> 119387909 [ACTB_G1]/119400476 [ACTB_G1]
Cbl ubiquitinates 119396274 [MET]/119397247 [MET]/119397461 [MET]
Src64B -> Cortactin; Fak
Cortactin -> shi
mys -> Ilk
Ilk phosphorylates Pax
Pax -> 119387909 [ACTB_G1]/119400476 [ACTB_G1]
Pi3K21B group (Pi3K21B, Pi3K92E, 119389253 [PIK3CA_B_D], 119389254 [PIK3CA_B_D]) -> Cdc42
Cdc42 -> 119372321 [WASL]/119406954 [WASL]
119372321 [WASL]/119406954 [WASL] -> Arp2 group (Arp2, Arp3, Arpc5, Arpc4, Arpc3A, Arpc2, 119399225 [ARPC1A_B], 119400480 [ARPC1A_B])
Arp2 group -> 119387909 [ACTB_G1]/119400476 [ACTB_G1]
Crk -> mbc
mbc -> Rac1 group (Rac1, 119374363 [RAC1], 119386569 [RAC1], 119386943 [RAC1], 119407217 [RAC1])
Ced-12/119396196 [ELMO2] -> mbc
119371888 [RHOA] group (119371888 [RHOA], 119372096 [RHOA], 119372184 [RHOA], 119372272 [RHOA], 119372371 [RHOA], 119372462 [RHOA], 119372556 [RHOA], 119372664 [RHOA], 119372796 [RHOA], 119372953 [RHOA], 119373109 [RHOA], 119373231 [RHOA], 119373318 [RHOA], 119373410 [RHOA], 119373498 [RHOA], 119373591 [RHOA], 119373778 [RHOA], 119373871 [RHOA], 119373969 [RHOA], 119375894 [RHOA], 119375895 [RHOA], 119377034 [RHOA], 119377135 [RHOA], 119378870 [RHOA], 119381321 [RHOA], 119382732 [RHOA], 119382745 [RHOA], 119382753 [RHOA], 119382761 [RHOA], 119404939 [RHOA], 119407218 [RHOA], 119407220 [RHOA], 119407221 [RHOA]) -> 119387909 [ACTB_G1]/119400476 [ACTB_G1]
Vinc -> 119387909 [ACTB_G1]/119400476 [ACTB_G1]

Genes:
arm (119378984): armadillo segment polarity protein [K02105]
alpha-Cat (119379117): catenin alpha isoform X1 [K05691]
Graf (119383018): rho GTPase-activating protein Graf isoform X1 [K13736]
119396274: hepatocyte growth factor receptor isoform X1 [K05099; EC 2.7.10.1]
119397247: hepatocyte growth factor receptor-like [K05099; EC 2.7.10.1]
119397461: hepatocyte growth factor receptor [K05099; EC 2.7.10.1]
Pi3K21B (119404584): phosphatidylinositol 3-kinase regulatory subunit alpha isoform X1 [K02649]
119389253: phosphatidylinositol 4,5-bisphosphate 3-kinase catalytic subunit alpha isoform [K00922; EC 2.7.1.153]
119389254: LOW QUALITY PROTEIN: phosphatidylinositol 4,5-bisphosphate 3-kinase catalytic subunit alpha isoform-like [K00922; EC 2.7.1.153]
Pi3K92E (119390614): phosphatidylinositol 4,5-bisphosphate 3-kinase catalytic subunit beta isoform [K00922; EC 2.7.1.153]
Crk (119403999): adapter molecule Crk [K04438]
mbc (119379011): dedicator of cytokinesis protein 1 isoform X1 [K13708]
Cdc42 (119389307): cdc42 homolog [K04393]
119374363: ras-related C3 botulinum toxin substrate 1 [K04392]
119386569: ras-related C3 botulinum toxin substrate 1 [K04392]
119386943: ras-related protein Rac1 [K04392]
Rac1 (119399522): ras-related protein Rac1 [K04392]
119407217: ras-like GTP-binding protein rhoA [K04392]
119372321: neural Wiskott-Aldrich syndrome protein [K23612]
119406954: neural Wiskott-Aldrich syndrome protein [K23612]
Arp2 (119374140): actin-related protein 2 [K17260]
Arp3 (119378930): actin-related protein 3 [K18584]
119399225: LOW QUALITY PROTEIN: actin-related protein 2/3 complex subunit 1B-A-like [K05757]
119400480: actin-related protein 2/3 complex subunit 1A [K05757]
Arpc2 (119387177): actin-related protein 2/3 complex subunit 2 [K05758]
Arpc3A (119389415): uncharacterized protein DDB_G0284459 isoform X2 [K05756]
Arpc4 (119396046): LOW QUALITY PROTEIN: actin-related protein 2/3 complex subunit 4-like [K05755]
Arpc5 (119391976): actin-related protein 2/3 complex subunit 5 isoform X1 [K05754]
119387909: actin-5C [K05692]
119400476: actin, clone 403 [K05692]
Septin1 (119389351): septin-1 [K16942]
119400111: neuronal-specific septin-3 [K16938]
Septin2 (119383012): septin-2 [K16939]
Cbl (119393282): E3 ubiquitin-protein ligase CBL [K04707; EC 2.3.2.27]
Shc (119387443): SHC-transforming protein 1 [K06279]
shi (119397290): dynamin-1 isoform X1 [K01528; EC 3.6.5.5]
119383301: clathrin light chain [K04644]
119383303: clathrin light chain isoform X1 [K04644]
Chc (119390645): clathrin heavy chain 1 [K04646]
119371890: caveolin-1 [K06278]
119396833: caveolin-3 [K12959]
Cortactin (119401477): src substrate protein p85 [K06106]
Src64B (119371661): LOW QUALITY PROTEIN: tyrosine-protein kinase Src64B-like [K05704; EC 2.7.10.2]
Fak (119407146): LOW QUALITY PROTEIN: focal adhesion kinase 1-like [K05725; EC 2.7.10.2]
Pax (119390208): leupaxin isoform X1 [K05760]
mys (119387003): integrin beta-PS [K05719]
Ilk (119382762): integrin-linked protein kinase [K06272; EC 2.7.11.1]
PolZ2 (119390097): mitotic spindle assembly checkpoint protein MAD2B [K13728]
Ced-12 (119374272): engulfment and cell motility protein 1 [K12366]
119396196: engulfment and cell motility protein 2 [K18985]
119371888: ras-like GTP-binding protein Rho1 isoform X2 [K04513]
119372096: ras-like GTP-binding protein RHO [K04513]
119372184: ras-like GTP-binding protein Rho1 [K04513]
119372272: ras-like GTP-binding protein RHO [K04513]
119372371: ras-like GTP-binding protein Rho1 [K04513]
119372462: ras-like GTP-binding protein RHO [K04513]
119372556: ras-like GTP-binding protein Rho1 [K04513]
119372664: rho-related GTP-binding protein RhoC [K04513]
119372796: uncharacterized protein LOC119372796 [K04513]
119372953: uncharacterized protein LOC119372953 [K04513]
119373109: ras-like GTP-binding protein Rho1 [K04513]
119373231: ras-like GTP-binding protein Rho1 [K04513]
119373318: ras-like GTP-binding protein rhoA [K04513]
119373410: ras-like GTP-binding protein Rho1 [K04513]
119373498: ras-like GTP-binding protein Rho1 [K04513]
119373591: ras-like GTP-binding protein RHO [K04513]
119373778: rho-related protein racB [K04513]
119373871: ras-like GTP-binding protein Rho1 [K04513]
119373969: ras-like GTP-binding protein rhoA [K04513]
119375894: ras-like GTP-binding protein Rho1 [K04513]
119375895: rho-related GTP-binding protein RhoC-like [K04513]
119377034: ras-like GTP-binding protein Rho1 [K04513]
119377135: rho-related GTP-binding protein RhoA-B [K04513]
119378870: ras-like GTP-binding protein rhoA [K04513]
119381321: ras-related C3 botulinum toxin substrate 3-like [K04513]
119382732: ras-like GTP-binding protein RHO [K04513]
119382745: ras-like GTP-binding protein Rho1 [K04513]
119382753: ras-like GTP-binding protein Rho1 [K04513]
119382761: ras-like GTP-binding protein Rho1 [K04513]
119404939: ras-like GTP-binding protein Rho1 [K04513]
119407218: ras-like GTP-binding protein rhoA isoform X2 [K04513]
119407220: ras-like GTP-binding protein rhoA [K04513]
119407221: ras-like GTP-binding protein Rho1 [K04513]
Vinc (119405277): vinculin isoform X1 [K05700]
